MapMan bin: Protein modification > lipidation > glycophosphatidylinositol (GPI) anchor addition > GPI pre-assembly > phosphodiesterase (PIG-O)
Species: Amborella trichopoda
Database: MapMan bin assignment (PLAZA 5.0)
Identifier: 18.3.4.1.8
Parent bin: Protein modification > lipidation > glycophosphatidylinositol (GPI) anchor addition > GPI pre-assembly

Genes assigned to this bin (1):
- ATR0019G053
